RNA biosynthesis > transcriptional regulation > NF-Y transcription factor complex > component NF-YA
Brassica napus, MapMan bin assignment (PLAZA 5.0)

Identifier: 15.5.49.1
Parent bin: RNA biosynthesis > transcriptional regulation > NF-Y transcription factor complex

Genes assigned to this bin (38):
- A01p33880
- A01p39600
- A02p01540
- A02p18300
- A03p05650
- A03p34270
- A03p41970
- A05p10920
- A05p17720
- A05p27800
- A06p00500
- A07p30080
- A07p38940
- A08p01170
- A09p35960
- A09p60290
- A10p25320
- A10p29900
- C01p50540
- C02p05760
- C02p30350
- C03p06610
- C03p41720
- C03p51380
- C03p92040
- C04p14020
- C04p38890
- C05p29500
- C05p43140
- C05p61530
- C06p09940
- C06p15680
- C06p34630
- C06p47090
- C06p47110
- C08p43770
- C09p64330
- C09p70270
